Organism: Heterocephalus glaber
Source: Rat Genome Database Pathway Ontology annotations
Evidence codes: ISO sequence orthology

Genes annotated directly: ISO from SMPDB (29):
- Chrnb2 (cholinergic receptor nicotinic beta 2 subunit)
- Pomc (proopiomelanocortin)
- Grin3a (glutamate ionotropic receptor NMDA type subunit 3A)
- Scn10a (sodium voltage-gated channel alpha subunit 10)
- Grin2a (glutamate ionotropic receptor NMDA type subunit 2A)
- Cacnb1 (calcium voltage-gated channel auxiliary subunit beta 1)
- Pcsk2 (proprotein convertase subtilisin/kexin type 2)
- Fxyd2 (FXYD domain containing ion transport regulator 2)
- Slc6a4 (solute carrier family 6 member 4)
- Slc6a2 (solute carrier family 6 member 2)
- Kcnip2 (potassium voltage-gated channel interacting protein 2)
- Adra1a (adrenoceptor alpha 1A)
- Drd1 (dopamine receptor D1)
- Atp1b1 (ATPase Na+/K+ transporting subunit beta 1)
- Atp1a3 (ATPase Na+/K+ transporting subunit alpha 3)
- Htr1a (5-hydroxytryptamine receptor 1A)
- Atp1b2 (ATPase Na+/K+ transporting subunit beta 2)
- Chrna4 (cholinergic receptor nicotinic alpha 4 subunit)
- Cacna1a (calcium voltage-gated channel subunit alpha1 A)
- Slc6a3 (solute carrier family 6 member 3)
- Grin1 (glutamate ionotropic receptor NMDA type subunit 1)
- Cacna2d2 (calcium voltage-gated channel auxiliary subunit alpha2delta 2)
- Atp1a1 (ATPase Na+/K+ transporting subunit alpha 1)
- Kcnd2 (potassium voltage-gated channel subfamily D member 2)
- Atp1b4 (ATPase Na+/K+ transporting family member beta 4)
- Oprm1 (opioid receptor mu 1)
- Atp1b3 (ATPase Na+/K+ transporting subunit beta 3)
- Scn1b (sodium voltage-gated channel beta subunit 1)
- LOC101721060 (sodium/potassium-transporting ATPase subunit alpha-4)

Pathway: chloroprocaine pharmacodynamics pathway
The pathway of chloroprocaine-target interaction and of the biochemical or physiological responses to drug. Genetic variations can cause differences in the response of the organism to the drug.
Identifier: PW:0002484
Parent terms: is a chloroprocaine drug pathway
